Organism: Clostridium puniceum. Proteins placed by automatic annotation (unreviewed entries).

Sub-pathway: acetyl-CoA from acetate
Step 1 of 2: acetate kinase (EC 2.7.2.1). Genes: ackA (CLPUN_47420, A0A1S8T3T3)
  acetate + ATP = acetyl phosphate + ADP [RHEA:11352]

Pathway: acetyl-CoA biosynthesis (metabolic intermediate biosynthesis) in Clostridium puniceum.
